Selenocompound metabolism in [Clostridium] spiroforme (metagenomic species pangenome msp_0883)
Subsystem of Gut microbiome atlas model msp_0883, a genome-scale metabolic model of [Clostridium] spiroforme (metagenomic species pangenome msp_0883). It holds 5 reactions.
The model file names no subsystems; reactions are grouped by the subsystem or pathway that their identifiers have in BiGG, VMH, KEGG or MetaCyc, so a group may be only a fragment of its pathway.

- H2O + Selenomethionine ⇌ NH3 + 2-Oxobutyrate + Methaneselenol in the cytosol. Selenomethionine methanethiol-lyase (deaminating) (EC 4.4.1.11), no gene assigned.
- ATP + Selenate ⇌ PPi + Adenylylselenate in the cytosol. ATP:sulfate adenylyltransferase (EC 2.7.7.4), no gene assigned.
- H2O + Selenocystathionine → NH3 + Pyruvate + Selenohomocysteine in the cytosol. Selenocystathionine L-homocysteine-lyase (deaminating) (EC 4.4.1.8), no gene assigned.
- 3 NADPH + 3 H+ + Selenite → 3 H2O + 3 NADP + Selenide in the cytosol. Hydrogen selenide:NADP+ oxidoreductase (EC 1.8.1.-), no gene assigned.
- H2O + ATP + Selenide ⇌ Phosphate + AMP + 2 H+ + Selenophosphate in the cytosol. ATP:selenide, water phosphotransferase (EC 2.7.9.3), no gene assigned.